A KEGG organism pathway
Organism: Komagataeibacter rhaeticus (Prokaryotes > Bacteria > Alphaproteobacteria > Komagataeibacter)
Projected from a reference pathway through KEGG orthologs, so not all of it need apply to this organism.

## Reaction sequence 1
Step 1: Phosphoenolpyruvate + D-Erythrose 4-phosphate => 2-Dehydro-3-deoxy-D-arabino-heptonate 7-phosphate. Phosphoenolpyruvate + D-Erythrose 4-phosphate + H2O <=> 2-Dehydro-3-deoxy-D-arabino-heptonate 7-phosphate + Orthophosphate (R01826, EC 2.5.1.54). Catalysed by 3-deoxy-7-phosphoheptulonate synthase: GWK63_03305.
Step 2: 2-Dehydro-3-deoxy-D-arabino-heptonate 7-phosphate => 3-Dehydroquinate. 2-Dehydro-3-deoxy-D-arabino-heptonate 7-phosphate <=> 3-Dehydroquinate + Orthophosphate (R03083, EC 4.2.3.4). Catalysed by shikimate kinase / 3-dehydroquinate synthase: GWK63_03395.
Step 3: 3-Dehydroquinate <=> 3-Dehydroshikimate. 3-Dehydroquinate <=> 3-Dehydroshikimate + H2O (R03084, EC 4.2.1.10). Catalysed by 3-dehydroquinate dehydratase II: aroQ (GWK63_00575).
Step 4: 3-Dehydroshikimate <=> Shikimate. Shikimate + NADP+ <=> 3-Dehydroshikimate + NADPH + H+ (R02413, EC 1.1.1.25). Catalysed by shikimate dehydrogenase: GWK63_05195.
Step 5: Shikimate => Shikimate 3-phosphate. ATP + Shikimate <=> ADP + Shikimate 3-phosphate (R02412, EC 2.7.1.71). Catalysed by shikimate kinase / 3-dehydroquinate synthase: GWK63_03395.
Step 6: Shikimate 3-phosphate <=> 5-O-(1-Carboxyvinyl)-3-phosphoshikimate. Phosphoenolpyruvate + Shikimate 3-phosphate <=> Orthophosphate + 5-O-(1-Carboxyvinyl)-3-phosphoshikimate (R03460, EC 2.5.1.19). Catalysed by 3-phosphoshikimate 1-carboxyvinyltransferase: aroA (GWK63_11425).
Step 7: 5-O-(1-Carboxyvinyl)-3-phosphoshikimate => Chorismate. 5-O-(1-Carboxyvinyl)-3-phosphoshikimate <=> Chorismate + Orthophosphate (R01714, EC 4.2.3.5). Catalysed by chorismate synthase: aroC (GWK63_08740).

## Reaction sequence 2
Step 1: Chorismate => Anthranilate. Chorismate + Ammonia <=> Anthranilate + Pyruvate + H2O (R00985, EC 4.1.3.27). Catalysed by anthranilate synthase component I: trpE (GWK63_09555); anthranilate synthase component II: GWK63_09550. Alternatively: Chorismate + L-Glutamine <=> Anthranilate + Pyruvate + L-Glutamate (R00986, EC 4.1.3.27). Catalysed by anthranilate synthase component I: trpE; anthranilate synthase component II: GWK63_09550.
Step 2: Anthranilate <=> N-(5-Phospho-D-ribosyl)anthranilate. N-(5-Phospho-D-ribosyl)anthranilate + Diphosphate <=> Anthranilate + 5-Phospho-alpha-D-ribose 1-diphosphate (R01073, EC 2.4.2.18). Catalysed by anthranilate phosphoribosyltransferase: trpD (GWK63_09545).
Step 3: N-(5-Phospho-D-ribosyl)anthranilate <=> 1-(2-Carboxyphenylamino)-1-deoxy-D-ribulose 5-phosphate (R03509, EC 5.3.1.24). Catalysed by phosphoribosylanthranilate isomerase: GWK63_00500.
Step 4: 1-(2-Carboxyphenylamino)-1-deoxy-D-ribulose 5-phosphate <=> Indoleglycerol phosphate. 1-(2-Carboxyphenylamino)-1-deoxy-D-ribulose 5-phosphate <=> Indoleglycerol phosphate + CO2 + H2O (R03508, EC 4.1.1.48). Catalysed by indole-3-glycerol phosphate synthase: trpC (GWK63_09540).
Step 5: Indoleglycerol phosphate <=> L-Tryptophan. L-Serine + Indoleglycerol phosphate <=> L-Tryptophan + D-Glyceraldehyde 3-phosphate + H2O (R02722, EC 4.2.1.20). Catalysed by tryptophan synthase alpha chain: GWK63_00185; tryptophan synthase beta chain: trpB (GWK63_00190).

## Reaction sequence 3
Step 1: Chorismate <=> Prephenate (R01715, EC 5.4.99.5). Catalysed by chorismate mutase: GWK63_09100.
Step 2: Prephenate => Phenylpyruvate. Prephenate <=> Phenylpyruvate + H2O + CO2 (R01373, EC 4.2.1.51). Catalysed by prephenate dehydratase: GWK63_08375.
Step 3: Phenylpyruvate <=> L-Phenylalanine. L-Phenylalanine + 2-Oxoglutarate <=> Phenylpyruvate + L-Glutamate (R00694, EC 2.6.1.1, 2.6.1.9). Catalysed by aspartate aminotransferase: GWK63_05885, GWK63_10625, GWK63_10630; histidinol-phosphate aminotransferase: GWK63_01280.

## Further reactions
Prephenate <=> 3-(4-Hydroxyphenyl)pyruvate. Prephenate + NAD+ <=> 3-(4-Hydroxyphenyl)pyruvate + CO2 + NADH + H+ (R01728, EC 1.3.1.12). Catalysed by cyclohexadieny/prephenate dehydrogenase: GWK63_14350.
3-(4-Hydroxyphenyl)pyruvate <=> L-Tyrosine. L-Tyrosine + 2-Oxoglutarate <=> 3-(4-Hydroxyphenyl)pyruvate + L-Glutamate (R00734, EC 2.6.1.1, 2.6.1.9). Catalysed by aspartate aminotransferase: GWK63_05885, GWK63_10625, GWK63_10630; histidinol-phosphate aminotransferase: GWK63_01280.
L-Arogenate => L-Tyrosine. L-Arogenate + NAD+ <=> L-Tyrosine + CO2 + NADH + H+ (R00732, EC 1.3.1.43). Catalysed by cyclohexadieny/prephenate dehydrogenase: GWK63_14350.
L-Arogenate => L-Phenylalanine. L-Arogenate <=> L-Phenylalanine + H2O + CO2 (R00691, EC 4.2.1.51). Catalysed by prephenate dehydratase: GWK63_08375.
Indoleglycerol phosphate <=> Indole. Indoleglycerol phosphate <=> Indole + D-Glyceraldehyde 3-phosphate (R02340, EC 4.2.1.20). Catalysed by tryptophan synthase alpha chain: GWK63_00185; tryptophan synthase beta chain: trpB.
Indole => L-Tryptophan. L-Serine + Indole <=> L-Tryptophan + H2O (R00674, EC 4.2.1.20). Catalysed by tryptophan synthase alpha chain: GWK63_00185; tryptophan synthase beta chain: trpB.

The pathway described above: Phenylalanine, tyrosine and tryptophan biosynthesis - Komagataeibacter rhaeticus
KEGG pathway kre00400
Class: Metabolism > Amino acid metabolism

## Modules complete in this genome
Shikimate pathway, phosphoenolpyruvate + erythrose-4P => chorismate (M00022)
Tryptophan biosynthesis, chorismate => tryptophan (M00023)
